# Riboflavin metabolism - Pseudomonas hormoni
KEGG pathway phom00740
Organism: Pseudomonas hormoni (Prokaryotes > Bacteria > other Gammaproteobacteria > Pseudomonas)
Projected from a reference pathway through KEGG orthologs, so not all of it need apply to this organism.
Only part of this genome's gene assignments is listed here.
Class: Metabolism > Metabolism of cofactors and vitamins

[Riboflavin biosynthesis, plants and bacteria, GTP => riboflavin/FMN/FAD (module M00125, complete in this genome)]
1. GTP => 2,5-Diamino-6-(5-phospho-D-ribosylamino)pyrimidin-4(3H)-one. GTP + 4 H2O <=> Formate + 2,5-Diamino-6-(5-phospho-D-ribosylamino)pyrimidin-4(3H)-one + 2 Orthophosphate (R00425, EC 3.5.4.25). Catalysed by GTP cyclohydrolase II: ribA (KJF94_23190); 3,4-dihydroxy 2-butanone 4-phosphate synthase / GTP cyclohydrolase II: ribB (KJF94_23220).
2. 2,5-Diamino-6-(5-phospho-D-ribosylamino)pyrimidin-4(3H)-one => 5-Amino-6-(5'-phosphoribosylamino)uracil. 2,5-Diamino-6-(5-phospho-D-ribosylamino)pyrimidin-4(3H)-one + H2O <=> 5-Amino-6-(5'-phosphoribosylamino)uracil + Ammonia (R03459, EC 3.5.4.26). Catalysed by diaminohydroxyphosphoribosylaminopyrimidine deaminase / 5-amino-6-(5-phosphoribosylamino)uracil reductase: ribD (KJF94_23230).
3. 5-Amino-6-(5'-phosphoribosylamino)uracil => 5-Amino-6-(5'-phospho-D-ribitylamino)uracil. 5-Amino-6-(5'-phospho-D-ribitylamino)uracil + NADP+ <=> 5-Amino-6-(5'-phosphoribosylamino)uracil + NADPH + H+ (R03458, EC 1.1.1.193). Catalysed by diaminohydroxyphosphoribosylaminopyrimidine deaminase / 5-amino-6-(5-phosphoribosylamino)uracil reductase: ribD.
4. 5-Amino-6-(5'-phospho-D-ribitylamino)uracil => 5-Amino-6-(1-D-ribitylamino)uracil. Reaction R07280.
5. New starting compound: D-Ribulose 5-phosphate => L-3,4-Dihydroxybutan-2-one 4-phosphate. D-Ribulose 5-phosphate <=> L-3,4-Dihydroxybutan-2-one 4-phosphate + Formate (R07281, EC 4.1.99.12). Catalysed by 3,4-dihydroxy 2-butanone 4-phosphate synthase / GTP cyclohydrolase II: ribB.
6. 5-Amino-6-(1-D-ribitylamino)uracil + L-3,4-Dihydroxybutan-2-one 4-phosphate => 6,7-Dimethyl-8-(D-ribityl)lumazine. Reaction R04457.
7. 6,7-Dimethyl-8-(D-ribityl)lumazine => Riboflavin. Reaction R00066.
8. Riboflavin => FMN. ATP + Riboflavin <=> ADP + FMN (R00549, EC 2.7.1.26). Catalysed by riboflavin kinase / FMN adenylyltransferase: ribF (KJF94_22465).
9. FMN => FAD. ATP + FMN <=> Diphosphate + FAD (R00161, EC 2.7.7.2). Catalysed by riboflavin kinase / FMN adenylyltransferase: ribF.

[Further reactions]
Reduced FMN => Dimethylbenzimidazole. Reduced FMN + Oxygen <=> Dimethylbenzimidazole + D-Erythrose 4-phosphate + H2O (R09083, EC 1.13.11.79). Catalysed by 5,6-dimethylbenzimidazole synthase: bluB (KJF94_05205).
Dimethylallyl phosphate + Reduced FMN => Prenylated FMNH2. Dimethylallyl phosphate + Reduced FMN <=> Prenylated FMNH2 + Orthophosphate (R11225, EC 2.5.1.129). Catalysed by flavin prenyltransferase: ubiX (KJF94_23070).
FMN => Reduced FMN. Reduced FMN + NADP+ <=> FMN + NADPH + H+ (R05706, EC 1.5.1.38). Catalysed by FMN reductase: msuE (KJF94_17420), ssuE (KJF94_25175).

[Modules complete in this genome]
Riboflavin biosynthesis, plants and bacteria, GTP => riboflavin/FMN/FAD (M00125)
